MapMan bin: RNA processing > RNA 3'-end processing > mRNA polyadenylation > Cleavage Stimulatory Factor (CstF) complex
Species: Brassica napus
Database: MapMan bin assignment (PLAZA 5.0)
Identifier: 16.3.1.3
Parent bin: RNA processing > RNA 3'-end processing > mRNA polyadenylation
Child terms with annotated genes: RNA processing > RNA 3'-end processing > mRNA polyadenylation > Cleavage Stimulatory Factor (CstF) complex > component CstF77/Rna14 (2); RNA processing > RNA 3'-end processing > mRNA polyadenylation > Cleavage Stimulatory Factor (CstF) complex > component CstF64/Rna15 (4); RNA processing > RNA 3'-end processing > mRNA polyadenylation > Cleavage Stimulatory Factor (CstF) complex > component CstF50 (2); RNA processing > RNA 3'-end processing > mRNA polyadenylation > Cleavage Stimulatory Factor (CstF) complex > component ESP1 (4)

RNA processing > RNA 3'-end processing > mRNA polyadenylation > Cleavage Stimulatory Factor (CstF) complex > component CstF77/Rna14 (2):
- A08p30750
- C08p18170

RNA processing > RNA 3'-end processing > mRNA polyadenylation > Cleavage Stimulatory Factor (CstF) complex > component CstF64/Rna15 (4):
A02p17410, A07p30590, C02p29110, C06p35370

RNA processing > RNA 3'-end processing > mRNA polyadenylation > Cleavage Stimulatory Factor (CstF) complex > component CstF50 (2):
- A03p46650
- C07p44720

RNA processing > RNA 3'-end processing > mRNA polyadenylation > Cleavage Stimulatory Factor (CstF) complex > component ESP1 (4):
- A07p29630
- A07p39700
- C06p47990
- C06p33810
